CDP-diacylglycerol biosynthesis in Hypocryptadius cinnamomeus

Class: Phospholipid metabolism. Proteins placed by automatic annotation (unreviewed entries).

Sub-pathway: CDP-diacylglycerol from sn-glycerol 3-phosphate
Step 3 of 3: phosphatidate cytidylyltransferase (EC 2.7.7.41). Genes: Cds2 (HYPCIN_R03253, A0A7L2PPT2)
  a 1,2-diacyl-sn-glycero-3-phosphate + CTP + H(+) = a CDP-1,2-diacyl-sn-glycerol + diphosphate [RHEA:16229]
  1-octadecanoyl-2-(9Z-octadecenoyl)-sn-glycero-3-phosphate + CTP + H(+) = 1-octadecanoyl-2-(9Z-octadecenoyl)-sn-glycero-3-cytidine-5'-diphosphate + diphosphate [RHEA:45664]
  1,2-di-(9Z,12Z-octadecadienoyl)-sn-glycero-3-phosphate + CTP + H(+) = 1,2-di-(9Z,12Z-octadecadienoyl)-sn-glycero-3-cytidine-5'-diphosphate + diphosphate [RHEA:45672]
  1-octadecanoyl-2-(9Z,12Z-octadecadienoyl)-sn-glycero-3-phosphate + CTP + H(+) = 1-octadecanoyl-2-(9Z,12Z-octadecadienoyl)-sn-glycero-3-cytidine-5'-diphosphate + diphosphate [RHEA:45660]
  1-octadecanoyl-2-(5Z,8Z,11Z,14Z-eicosatetraenoyl)-sn-glycero-3-phosphate + CTP + H(+) = 1-octadecanoyl-2-(5Z,8Z,11Z,14Z-eicosatetraenoyl)-sn-glycero-3-cytidine-5'-diphosphate + diphosphate [RHEA:45648]
  1,2-di-(5Z,8Z,11Z,14Z)-eicosatetraenoyl-sn-glycero-3-phosphate + CTP + H(+) = 1,2-di-(5Z,8Z,11Z,14Z-eicosatetraenoyl)-sn-glycero-3-cytidine-5'-diphosphate + diphosphate [RHEA:45656]
  1,2-di-(9Z-octadecenoyl)-sn-glycero-3-phosphate + CTP + H(+) = 1,2-di-(9Z-octadecenoyl)-sn-glycero-3-cytidine-5'-diphosphate + diphosphate [RHEA:45676]
  1-hexadecanoyl-2-(5Z,8Z,11Z,14Z-eicosatetraenoyl)-sn-glycero-3-phosphate + CTP + H(+) = 1-hexadecanoyl-2-(5Z,8Z,11Z,14Z-eicosatetraenoyl)-sn-glycero-3-cytidine-5'-diphosphate + diphosphate [RHEA:45652]
  1-octadecanoyl-2-(4Z,7Z,10Z,13Z,16Z,19Z-docosahexaenoyl)-sn-glycero-3-phosphate + CTP + H(+) = 1-octadecanoyl-2-(4Z,7Z,10Z,13Z,16Z,19Z-docosahexaenoyl)-sn-glycero-3-cytidine-5'-diphosphate + diphosphate [RHEA:45668]
Step 3 of 3: phosphatidate cytidylyltransferase (EC 2.7.7.41). Genes: Cds1 (HYPCIN_R02188, A0A7L2PXA5)
  a 1,2-diacyl-sn-glycero-3-phosphate + CTP + H(+) = a CDP-1,2-diacyl-sn-glycerol + diphosphate [RHEA:16229]
  1-octadecanoyl-2-(4Z,7Z,10Z,13Z,16Z,19Z-docosahexaenoyl)-sn-glycero-3-phosphate + CTP + H(+) = 1-octadecanoyl-2-(4Z,7Z,10Z,13Z,16Z,19Z-docosahexaenoyl)-sn-glycero-3-cytidine-5'-diphosphate + diphosphate [RHEA:45668]
  1,2-di-(9Z,12Z-octadecadienoyl)-sn-glycero-3-phosphate + CTP + H(+) = 1,2-di-(9Z,12Z-octadecadienoyl)-sn-glycero-3-cytidine-5'-diphosphate + diphosphate [RHEA:45672]
  1,2-di-(9Z-octadecenoyl)-sn-glycero-3-phosphate + CTP + H(+) = 1,2-di-(9Z-octadecenoyl)-sn-glycero-3-cytidine-5'-diphosphate + diphosphate [RHEA:45676]
  1-hexadecanoyl-2-(5Z,8Z,11Z,14Z-eicosatetraenoyl)-sn-glycero-3-phosphate + CTP + H(+) = 1-hexadecanoyl-2-(5Z,8Z,11Z,14Z-eicosatetraenoyl)-sn-glycero-3-cytidine-5'-diphosphate + diphosphate [RHEA:45652]
  1-octadecanoyl-2-(5Z,8Z,11Z,14Z-eicosatetraenoyl)-sn-glycero-3-phosphate + CTP + H(+) = 1-octadecanoyl-2-(5Z,8Z,11Z,14Z-eicosatetraenoyl)-sn-glycero-3-cytidine-5'-diphosphate + diphosphate [RHEA:45648]
  1-octadecanoyl-2-(9Z,12Z-octadecadienoyl)-sn-glycero-3-phosphate + CTP + H(+) = 1-octadecanoyl-2-(9Z,12Z-octadecadienoyl)-sn-glycero-3-cytidine-5'-diphosphate + diphosphate [RHEA:45660]
  1,2-di-(5Z,8Z,11Z,14Z)-eicosatetraenoyl-sn-glycero-3-phosphate + CTP + H(+) = 1,2-di-(5Z,8Z,11Z,14Z-eicosatetraenoyl)-sn-glycero-3-cytidine-5'-diphosphate + diphosphate [RHEA:45656]
  1-octadecanoyl-2-(9Z-octadecenoyl)-sn-glycero-3-phosphate + CTP + H(+) = 1-octadecanoyl-2-(9Z-octadecenoyl)-sn-glycero-3-cytidine-5'-diphosphate + diphosphate [RHEA:45664]

Not placed at a step:
Other members. Genes: Tamm41 (HYPCIN_R09615, A0A7L2QJ24)
